Pentose and glucuronate interconversion in Paraglaciecola polaris LMG 21857

Class: Carbohydrate metabolism. Proteins placed by automatic annotation (unreviewed entries).

Member: mannonate dehydratase (EC 4.2.1.8). Genes: uxuA (GPLA_4329, K7A2R9)
  D-mannonate = 2-dehydro-3-deoxy-D-gluconate + H2O [RHEA:20097]
